Galactose metabolism in Frieseomelitta varia

Class: Carbohydrate metabolism. Proteins placed by automatic annotation (unreviewed entries).

Member: aldose 1-epimerase (EC 5.1.3.3). Genes: E2986_12524 (A0A833SLF6)
  alpha-D-glucose = beta-D-glucose [RHEA:10264]
  alpha-D-galactose = beta-D-galactose [RHEA:28675]
Member: UDP-glucose--hexose-1-phosphate uridylyltransferase (EC 2.7.7.12). Genes: E2986_10542 (A0A833VJD3)
  alpha-D-galactose 1-phosphate + UDP-alpha-D-glucose = alpha-D-glucose 1-phosphate + UDP-alpha-D-galactose [RHEA:13989]
Member: UDP-glucose 4-epimerase (EC 5.1.3.2); UDP-N-acetylglucosamine 4-epimerase (EC 5.1.3.7). Genes: E2986_00145 (A0A833RUN6), E2986_11122 (A0A833S0V3)
  UDP-alpha-D-glucose = UDP-alpha-D-galactose [RHEA:22168]
  UDP-N-acetyl-alpha-D-glucosamine = UDP-N-acetyl-alpha-D-galactosamine [RHEA:20517]
Member: aldose 1-epimerase (EC 5.1.3.3). Genes: E2986_14076 (A0A833RV82), E2986_07383 (A0A833S7S4)
  alpha-D-galactose = beta-D-galactose [RHEA:28675]
